# Protein translocation > chloroplast > inner envelope Sec2 post-import insertion system > component SecE2

Organism: Oryza sativa ssp. indica
Source: MapMan bin assignment (PLAZA 5.0)

Genes assigned to this bin (1):
- OsR498G0917582300.01

Identifier: 23.1.4.3
Parent bin: Protein translocation > chloroplast > inner envelope Sec2 post-import insertion system
